XMP biosynthesis via de novo pathway in Rhizobium oryziradicis

Class: Purine metabolism. Proteins placed by automatic annotation (unreviewed entries).

Sub-pathway: XMP from IMP
Step 1 of 1: IMP dehydrogenase (EC 1.1.1.205). Genes: guaB (BJF95_02890, A0A1Q8ZVW1)
  IMP + NAD(+) + H2O = XMP + NADH + H(+) [RHEA:11708]
